Organism: Hyphomicrobium denitrificans ATCC 51888. Proteins placed by automatic annotation (unreviewed entries).

Sub-pathway: glycolate from 2-phosphoglycolate
Step 1 of 1: phosphoglycolate phosphatase (EC 3.1.3.18). Genes: gph (Hden_1848, D8JZ49)
  2-phosphoglycolate + H2O = glycolate + phosphate [RHEA:14369]

Pathway: glycolate biosynthesis (organic acid metabolism) in Hyphomicrobium denitrificans ATCC 51888.
